One subsystem of AGORA2 Geimonas aurantiaca T 27, a genome-scale metabolic model of Geimonas aurantiaca T 27, version 2.01: 3 reactions and 1 gene.
Reactions are grouped by the subsystem they have in other AGORA2 strains.

- 4-Hydroxymethylsalicylate + 2 H+ + NADH + O2 => 4-Hydroxymethylcatechol + CO2 + H2O + NAD+ in the cytoplasm. salicylate,NADH:oxygen oxidoreductase (EC 1.14.13.1), encoded by GAU_RS05925.
- 2 H+ + m-Cresotic acid + NADH + O2 => 4-Methylcatechol + CO2 + H2O + NAD+ in the cytoplasm. salicylate,NADH:oxygen oxidoreductase (EC 1.14.13.1), encoded by GAU_RS05925.
- 3-Methylsalicylate + 2 H+ + NADH + O2 => 3-Methylcatechol + CO2 + H2O + NAD+ in the cytoplasm. salicylate,NADH:oxygen oxidoreductase (EC 1.14.13.1), encoded by GAU_RS05925.

Subsystem: Naphthalene degradation